Lipid IV(A) biosynthesis in Hydrogenobacter thermophilus TK-6

Class: Glycolipid biosynthesis. Proteins placed by automatic annotation (unreviewed entries).

Sub-pathway: lipid IV(A) from (3R)-3-hydroxytetradecanoyl-[acyl-carrier-protein] and UDP-N-acetyl-alpha-D-glucosamine
Step 1 of 6: acyl-[acyl-carrier-protein]--UDP-N-acetylglucosamine O-acyltransferase (EC 2.3.1.129). Genes: lpxA (HTH_1910, D3DKK2)
  a (3R)-hydroxyacyl-[ACP] + UDP-N-acetyl-alpha-D-glucosamine = a UDP-3-O-[(3R)-3-hydroxyacyl]-N-acetyl-alpha-D-glucosamine + holo-[ACP] [RHEA:67812]
Step 2 of 6: UDP-3-O-acyl-N-acetylglucosamine deacetylase (EC 3.5.1.108). Genes: lpxC (HTH_1843, D3DKD5)
  a UDP-3-O-[(3R)-3-hydroxyacyl]-N-acetyl-alpha-D-glucosamine + H2O = a UDP-3-O-[(3R)-3-hydroxyacyl]-alpha-D-glucosamine + acetate [RHEA:67816]
Step 6 of 6: tetraacyldisaccharide 4'-kinase (EC 2.7.1.130). Genes: lpxK (HTH_1465, D3DJB3)
  a lipid A disaccharide + ATP = a lipid IVA + ADP + H(+) [RHEA:67840]
